ecModel (Yeast-Species-GEMs, ec_Lachancea_thermotolerans_GEM): Inositol phosphate metabolism (part 1 of 2)
Organism: Lachancea thermotolerans
192 reactions and 18 genes.

reaction | equation | compartment | EC | gene rule | PMID
r_2828: phosphatidylinositol 4-kinase (1-16:0, 2-16:1), vacuolar membrane | 1-phosphatidyl-1D-myo-inositol (1-16:0, 2-16:1) + ATP -> H+ + ADP + 1-phosphatidyl-1D-myo-inositol 4-phosphate (1-16:0, 2-16:1) | vacuolar membrane | 2.7.1.67 | C5DG90_LACTC | -
r_2829: phosphatidylinositol 4-kinase (1-16:1, 2-16:1), vacuolar membrane | ATP + 1-phosphatidyl-1D-myo-inositol (1-16:1, 2-16:1) -> H+ + ADP + 1-phosphatidyl-1D-myo-inositol 4-phosphate (1-16:1, 2-16:1) | vacuolar membrane | 2.7.1.67 | C5DG90_LACTC | -
r_2830: phosphatidylinositol 4-kinase (1-18:0, 2-16:1), vacuolar membrane | ATP + 1-phosphatidyl-1D-myo-inositol (1-18:0, 2-16:1) -> H+ + ADP + 1-phosphatidyl-1D-myo-inositol 4-phosphate (1-18:0, 2-16:1) | vacuolar membrane | 2.7.1.67 | C5DG90_LACTC | -
r_2831: phosphatidylinositol 4-kinase (1-18:1, 2-16:1), vacuolar membrane | ATP + 1-phosphatidyl-1D-myo-inositol (1-18:1, 2-16:1) -> H+ + ADP + 1-phosphatidyl-1D-myo-inositol 4-phosphate (1-18:1, 2-16:1) | vacuolar membrane | 2.7.1.67 | C5DG90_LACTC | -
r_2832: phosphatidylinositol 4-kinase (1-16:0, 2-18:1), vacuolar membrane | ATP + 1-phosphatidyl-1D-myo-inositol (1-16:0, 2-18:1) -> H+ + ADP + 1-phosphatidyl-1D-myo-inositol 4-phosphate (1-16:0, 2-18:1) | vacuolar membrane | 2.7.1.67 | C5DG90_LACTC | -
r_2833: phosphatidylinositol 4-kinase (1-16:1, 2-18:1), vacuolar membrane | ATP + 1-phosphatidyl-1D-myo-inositol (1-16:1, 2-18:1) -> H+ + ADP + 1-phosphatidyl-1D-myo-inositol 4-phosphate (1-16:1, 2-18:1) | vacuolar membrane | 2.7.1.67 | C5DG90_LACTC | -
r_2834: phosphatidylinositol 4-kinase (1-18:0, 2-18:1), vacuolar membrane | ATP + 1-phosphatidyl-1D-myo-inositol (1-18:0, 2-18:1) -> H+ + ADP + 1-phosphatidyl-1D-myo-inositol 4-phosphate (1-18:0, 2-18:1) | vacuolar membrane | 2.7.1.67 | C5DG90_LACTC | -
r_2835: phosphatidylinositol 4-kinase (1-18:1, 2-18:1), vacuolar membrane | ATP + 1-phosphatidyl-1D-myo-inositol (1-18:1, 2-18:1) -> H+ + ADP + 1-phosphatidyl-1D-myo-inositol 4-phosphate (1-18:1, 2-18:1) | vacuolar membrane | 2.7.1.67 | C5DG90_LACTC | -
r_2844: phosphatidylinositol 4-kinase (1-16:0, 2-16:1), nucleus | ATP + 1-phosphatidyl-1D-myo-inositol (1-16:0, 2-16:1) -> ADP + H+ + 1-phosphatidyl-1D-myo-inositol 4-phosphate (1-16:0, 2-16:1) | nucleus | 2.7.1.67 | C5DK79_LACTC | -
r_2860: PI 4-P 5-kinase (1-16:0, 2-16:1), nucleus | ATP + 1-phosphatidyl-1D-myo-inositol 4-phosphate (1-16:0, 2-16:1) -> ADP + H+ + 1-phosphatidyl-1D-myo-inositol 4,5-bisphosphate (1-16:0, 2-16:1) | nucleus | 2.7.1.68 | C5DKW2_LACTC | -
r_3090No1: PI 4,5-P2 phospholipase C (1-16:0, 2-16:1), nucleus (No1) | H2O [nucleus] + 1-phosphatidyl-1D-myo-inositol 4,5-bisphosphate (1-16:0, 2-16:1) [nucleus] + 3.2023e-07 prot_C5DES3 [cytoplasm] -> 1D-myo-inositol 1,4,5-trisphosphate [nucleus] + H+ [nucleus] + diglyceride (1-16:0, 2-16:1) [nucleus] | several | - | C5DES3_LACTC | -
r_0574No1: inositol-1,4,5-triphosphate 6-kinase, nucleus (No1) | 1D-myo-inositol 1,4,5-trisphosphate [nucleus] + ATP [nucleus] + H+ [nucleus] + 7.8468e-07 prot_C5DL11 [cytoplasm] -> 1D-myo-inositol 1,4,5,6-tetrakisphosphate [nucleus] + ADP [nucleus] | several | - | C5DL11_LACTC | -
r_0573No1: inositol-1,4,5,6- tetrakisphosphate 3-kinase, nucleus (No1) | 1D-myo-inositol 1,4,5,6-tetrakisphosphate [nucleus] + ATP [nucleus] + H+ [nucleus] + 7.8468e-07 prot_C5DL11 [cytoplasm] -> ADP [nucleus] + myo-inositol 1,3,4,5,6-pentakisphosphate [nucleus] | several | - | C5DL11_LACTC | -
r_0571No1: inositol-1,3,4,5,6-pentakisphosphate 2-kinase (No1) | ATP [nucleus] + H+ [nucleus] + myo-inositol 1,3,4,5,6-pentakisphosphate [nucleus] + 0.00037844 prot_C5E3L8 [cytoplasm] -> ADP [nucleus] + myo-inositol hexakisphosphate [nucleus] | several | - | C5E3L8_LACTC | -
r_0575No1: inositol-1,4,5-trisphosphate 3-kinase, nucleus (No1) | 1D-myo-inositol 1,4,5-trisphosphate [nucleus] + ATP [nucleus] + H+ [nucleus] + 7.8468e-07 prot_C5DL11 [cytoplasm] -> 1D-myo-inositol 1,3,4,5-tetrakisphosphate [nucleus] + ADP [nucleus] | several | - | C5DL11_LACTC | -
r_0572No1: inositol-1,3,4,5-triphosphate 6-kinase, nucleus (No1) | 1D-myo-inositol 1,3,4,5-tetrakisphosphate [nucleus] + ATP [nucleus] + H+ [nucleus] + 7.8468e-07 prot_C5DL11 [cytoplasm] -> ADP [nucleus] + myo-inositol 1,3,4,5,6-pentakisphosphate [nucleus] | several | - | C5DL11_LACTC | -
r_2845: phosphatidylinositol 4-kinase (1-16:1, 2-16:1), nucleus | ATP + 1-phosphatidyl-1D-myo-inositol (1-16:1, 2-16:1) -> ADP + H+ + 1-phosphatidyl-1D-myo-inositol 4-phosphate (1-16:1, 2-16:1) | nucleus | 2.7.1.67 | C5DK79_LACTC | -
r_2861: PI 4-P 5-kinase (1-16:1, 2-16:1), nucleus | ATP + 1-phosphatidyl-1D-myo-inositol 4-phosphate (1-16:1, 2-16:1) -> ADP + H+ + 1-phosphatidyl-1D-myo-inositol 4,5-bisphosphate (1-16:1, 2-16:1) | nucleus | 2.7.1.68 | C5DKW2_LACTC | -
r_3091No1: PI 4,5-P2 phospholipase C (1-16:1, 2-16:1), nucleus (No1) | H2O [nucleus] + 1-phosphatidyl-1D-myo-inositol 4,5-bisphosphate (1-16:1, 2-16:1) [nucleus] + 3.2023e-07 prot_C5DES3 [cytoplasm] -> 1D-myo-inositol 1,4,5-trisphosphate [nucleus] + H+ [nucleus] + diglyceride (1-16:1, 2-16:1) [nucleus] | several | - | C5DES3_LACTC | -
r_2846: phosphatidylinositol 4-kinase (1-18:0, 2-16:1), nucleus | ATP + 1-phosphatidyl-1D-myo-inositol (1-18:0, 2-16:1) -> ADP + H+ + 1-phosphatidyl-1D-myo-inositol 4-phosphate (1-18:0, 2-16:1) | nucleus | 2.7.1.67 | C5DK79_LACTC | -
r_2862: PI 4-P 5-kinase (1-18:0, 2-16:1), nucleus | ATP + 1-phosphatidyl-1D-myo-inositol 4-phosphate (1-18:0, 2-16:1) -> ADP + H+ + 1-phosphatidyl-1D-myo-inositol 4,5-bisphosphate (1-18:0, 2-16:1) | nucleus | 2.7.1.68 | C5DKW2_LACTC | -
r_3092No1: PI 4,5-P2 phospholipase C (1-18:0, 2-16:1), nucleus (No1) | H2O [nucleus] + 1-phosphatidyl-1D-myo-inositol 4,5-bisphosphate (1-18:0, 2-16:1) [nucleus] + 3.2023e-07 prot_C5DES3 [cytoplasm] -> 1D-myo-inositol 1,4,5-trisphosphate [nucleus] + H+ [nucleus] + diglyceride (1-18:0, 2-16:1) [nucleus] | several | - | C5DES3_LACTC | -
r_2847: phosphatidylinositol 4-kinase (1-18:1, 2-16:1), nucleus | ATP + 1-phosphatidyl-1D-myo-inositol (1-18:1, 2-16:1) -> ADP + H+ + 1-phosphatidyl-1D-myo-inositol 4-phosphate (1-18:1, 2-16:1) | nucleus | 2.7.1.67 | C5DK79_LACTC | -
r_2863: PI 4-P 5-kinase (1-18:1, 2-16:1), nucleus | ATP + 1-phosphatidyl-1D-myo-inositol 4-phosphate (1-18:1, 2-16:1) -> ADP + H+ + 1-phosphatidyl-1D-myo-inositol 4,5-bisphosphate (1-18:1, 2-16:1) | nucleus | 2.7.1.68 | C5DKW2_LACTC | -
r_3093No1: PI 4,5-P2 phospholipase C (1-18:1, 2-16:1), nucleus (No1) | H2O [nucleus] + 1-phosphatidyl-1D-myo-inositol 4,5-bisphosphate (1-18:1, 2-16:1) [nucleus] + 3.2023e-07 prot_C5DES3 [cytoplasm] -> 1D-myo-inositol 1,4,5-trisphosphate [nucleus] + H+ [nucleus] + diglyceride (1-18:1, 2-16:1) [nucleus] | several | - | C5DES3_LACTC | -
r_2848: phosphatidylinositol 4-kinase (1-16:0, 2-18:1), nucleus | ATP + 1-phosphatidyl-1D-myo-inositol (1-16:0, 2-18:1) -> ADP + H+ + 1-phosphatidyl-1D-myo-inositol 4-phosphate (1-16:0, 2-18:1) | nucleus | 2.7.1.67 | C5DK79_LACTC | -
r_2864: PI 4-P 5-kinase (1-16:0, 2-18:1), nucleus | ATP + 1-phosphatidyl-1D-myo-inositol 4-phosphate (1-16:0, 2-18:1) -> ADP + H+ + 1-phosphatidyl-1D-myo-inositol 4,5-bisphosphate (1-16:0, 2-18:1) | nucleus | 2.7.1.68 | C5DKW2_LACTC | -
r_3094No1: PI 4,5-P2 phospholipase C (1-16:0, 2-18:1), nucleus (No1) | H2O [nucleus] + 1-phosphatidyl-1D-myo-inositol 4,5-bisphosphate (1-16:0, 2-18:1) [nucleus] + 3.2023e-07 prot_C5DES3 [cytoplasm] -> 1D-myo-inositol 1,4,5-trisphosphate [nucleus] + H+ [nucleus] + diglyceride (1-16:0, 2-18:1) [nucleus] | several | - | C5DES3_LACTC | -
r_2849: phosphatidylinositol 4-kinase (1-16:1, 2-18:1), nucleus | ATP + 1-phosphatidyl-1D-myo-inositol (1-16:1, 2-18:1) -> ADP + H+ + 1-phosphatidyl-1D-myo-inositol 4-phosphate (1-16:1, 2-18:1) | nucleus | 2.7.1.67 | C5DK79_LACTC | -
r_2865: PI 4-P 5-kinase (1-16:1, 2-18:1), nucleus | ATP + 1-phosphatidyl-1D-myo-inositol 4-phosphate (1-16:1, 2-18:1) -> ADP + H+ + 1-phosphatidyl-1D-myo-inositol 4,5-bisphosphate (1-16:1, 2-18:1) | nucleus | 2.7.1.68 | C5DKW2_LACTC | -
r_3095No1: PI 4,5-P2 phospholipase C (1-16:1, 2-18:1), nucleus (No1) | H2O [nucleus] + 1-phosphatidyl-1D-myo-inositol 4,5-bisphosphate (1-16:1, 2-18:1) [nucleus] + 3.2023e-07 prot_C5DES3 [cytoplasm] -> 1D-myo-inositol 1,4,5-trisphosphate [nucleus] + H+ [nucleus] + diglyceride (1-16:1, 2-18:1) [nucleus] | several | - | C5DES3_LACTC | -
r_2850: phosphatidylinositol 4-kinase (1-18:0, 2-18:1), nucleus | ATP + 1-phosphatidyl-1D-myo-inositol (1-18:0, 2-18:1) -> ADP + H+ + 1-phosphatidyl-1D-myo-inositol 4-phosphate (1-18:0, 2-18:1) | nucleus | 2.7.1.67 | C5DK79_LACTC | -
r_2866: PI 4-P 5-kinase (1-18:0, 2-18:1), nucleus | ATP + 1-phosphatidyl-1D-myo-inositol 4-phosphate (1-18:0, 2-18:1) -> ADP + H+ + 1-phosphatidyl-1D-myo-inositol 4,5-bisphosphate (1-18:0, 2-18:1) | nucleus | 2.7.1.68 | C5DKW2_LACTC | -
r_3096No1: PI 4,5-P2 phospholipase C (1-18:0, 2-18:1), nucleus (No1) | H2O [nucleus] + 1-phosphatidyl-1D-myo-inositol 4,5-bisphosphate (1-18:0, 2-18:1) [nucleus] + 3.2023e-07 prot_C5DES3 [cytoplasm] -> 1D-myo-inositol 1,4,5-trisphosphate [nucleus] + H+ [nucleus] + diglyceride (1-18:0, 2-18:1) [nucleus] | several | - | C5DES3_LACTC | -
r_2851: phosphatidylinositol 4-kinase (1-18:1, 2-18:1), nucleus | ATP + 1-phosphatidyl-1D-myo-inositol (1-18:1, 2-18:1) -> ADP + H+ + 1-phosphatidyl-1D-myo-inositol 4-phosphate (1-18:1, 2-18:1) | nucleus | 2.7.1.67 | C5DK79_LACTC | -
r_2867: PI 4-P 5-kinase (1-18:1, 2-18:1), nucleus | ATP + 1-phosphatidyl-1D-myo-inositol 4-phosphate (1-18:1, 2-18:1) -> ADP + H+ + 1-phosphatidyl-1D-myo-inositol 4,5-bisphosphate (1-18:1, 2-18:1) | nucleus | 2.7.1.68 | C5DKW2_LACTC | -
r_3097No1: PI 4,5-P2 phospholipase C (1-18:1, 2-18:1), nucleus (No1) | H2O [nucleus] + 1-phosphatidyl-1D-myo-inositol 4,5-bisphosphate (1-18:1, 2-18:1) [nucleus] + 3.2023e-07 prot_C5DES3 [cytoplasm] -> 1D-myo-inositol 1,4,5-trisphosphate [nucleus] + H+ [nucleus] + diglyceride (1-18:1, 2-18:1) [nucleus] | several | - | C5DES3_LACTC | -
r_3128: PI 3-P phosphatase (1-16:0, 2-16:1), ER membrane | H2O + 1-phosphatidyl-1D-myo-inositol 3-phosphate (1-16:0, 2-16:1) -> phosphate + 1-phosphatidyl-1D-myo-inositol (1-16:0, 2-16:1) | endoplasmic reticulum membrane | 3.1.3.- | C5DC84_LACTC | -
r_3129: PI 3-P phosphatase (1-16:1, 2-16:1), ER membrane | H2O + 1-phosphatidyl-1D-myo-inositol 3-phosphate (1-16:1, 2-16:1) -> phosphate + 1-phosphatidyl-1D-myo-inositol (1-16:1, 2-16:1) | endoplasmic reticulum membrane | 3.1.3.- | C5DC84_LACTC | -
r_3130: PI 3-P phosphatase (1-18:0, 2-16:1), ER membrane | H2O + 1-phosphatidyl-1D-myo-inositol 3-phosphate (1-18:0, 2-16:1) -> phosphate + 1-phosphatidyl-1D-myo-inositol (1-18:0, 2-16:1) | endoplasmic reticulum membrane | 3.1.3.- | C5DC84_LACTC | -
r_3131: PI 3-P phosphatase (1-18:1, 2-16:1), ER membrane | H2O + 1-phosphatidyl-1D-myo-inositol 3-phosphate (1-18:1, 2-16:1) -> phosphate + 1-phosphatidyl-1D-myo-inositol (1-18:1, 2-16:1) | endoplasmic reticulum membrane | 3.1.3.- | C5DC84_LACTC | -
r_3132: PI 3-P phosphatase (1-16:0, 2-18:1), ER membrane | H2O + 1-phosphatidyl-1D-myo-inositol 3-phosphate (1-16:0, 2-18:1) -> phosphate + 1-phosphatidyl-1D-myo-inositol (1-16:0, 2-18:1) | endoplasmic reticulum membrane | 3.1.3.- | C5DC84_LACTC | -
r_3133: PI 3-P phosphatase (1-16:1, 2-18:1), ER membrane | H2O + 1-phosphatidyl-1D-myo-inositol 3-phosphate (1-16:1, 2-18:1) -> phosphate + 1-phosphatidyl-1D-myo-inositol (1-16:1, 2-18:1) | endoplasmic reticulum membrane | 3.1.3.- | C5DC84_LACTC | -
r_3134: PI 3-P phosphatase (1-18:0, 2-18:1), ER membrane | H2O + 1-phosphatidyl-1D-myo-inositol 3-phosphate (1-18:0, 2-18:1) -> phosphate + 1-phosphatidyl-1D-myo-inositol (1-18:0, 2-18:1) | endoplasmic reticulum membrane | 3.1.3.- | C5DC84_LACTC | -
r_3135: PI 3-P phosphatase (1-18:1, 2-18:1), ER membrane | H2O + 1-phosphatidyl-1D-myo-inositol 3-phosphate (1-18:1, 2-18:1) -> phosphate + 1-phosphatidyl-1D-myo-inositol (1-18:1, 2-18:1) | endoplasmic reticulum membrane | 3.1.3.- | C5DC84_LACTC | -
r_3136: PI 3-P phosphatase (1-16:0, 2-16:1), Golgi membrane | H2O + 1-phosphatidyl-1D-myo-inositol 3-phosphate (1-16:0, 2-16:1) -> phosphate + 1-phosphatidyl-1D-myo-inositol (1-16:0, 2-16:1) | Golgi membrane | 3.1.3.- | C5DC84_LACTC | -
r_2836: phosphatidylinositol 4-kinase (1-16:0, 2-16:1), Golgi membrane | 1-phosphatidyl-1D-myo-inositol (1-16:0, 2-16:1) + ATP -> H+ + ADP + 1-phosphatidyl-1D-myo-inositol 4-phosphate (1-16:0, 2-16:1) | Golgi membrane | 2.7.1.67 | C5DJE6_LACTC and C5DK79_LACTC | -
r_3168: PI 4-P phosphatase (1-16:0, 2-16:1), Golgi membrane | H2O + 1-phosphatidyl-1D-myo-inositol 4-phosphate (1-16:0, 2-16:1) -> phosphate + 1-phosphatidyl-1D-myo-inositol (1-16:0, 2-16:1) | Golgi membrane | 3.1.3.- | C5DC84_LACTC | -
r_3137: PI 3-P phosphatase (1-16:1, 2-16:1), Golgi membrane | H2O + 1-phosphatidyl-1D-myo-inositol 3-phosphate (1-16:1, 2-16:1) -> phosphate + 1-phosphatidyl-1D-myo-inositol (1-16:1, 2-16:1) | Golgi membrane | 3.1.3.- | C5DC84_LACTC | -
r_2837: phosphatidylinositol 4-kinase (1-16:1, 2-16:1), Golgi membrane | ATP + 1-phosphatidyl-1D-myo-inositol (1-16:1, 2-16:1) -> H+ + ADP + 1-phosphatidyl-1D-myo-inositol 4-phosphate (1-16:1, 2-16:1) | Golgi membrane | 2.7.1.67 | C5DJE6_LACTC and C5DK79_LACTC | -
r_3169: PI 4-P phosphatase (1-16:1, 2-16:1), Golgi membrane | H2O + 1-phosphatidyl-1D-myo-inositol 4-phosphate (1-16:1, 2-16:1) -> phosphate + 1-phosphatidyl-1D-myo-inositol (1-16:1, 2-16:1) | Golgi membrane | 3.1.3.- | C5DC84_LACTC | -
r_3138: PI 3-P phosphatase (1-18:0, 2-16:1), Golgi membrane | H2O + 1-phosphatidyl-1D-myo-inositol 3-phosphate (1-18:0, 2-16:1) -> phosphate + 1-phosphatidyl-1D-myo-inositol (1-18:0, 2-16:1) | Golgi membrane | 3.1.3.- | C5DC84_LACTC | -
r_2838: phosphatidylinositol 4-kinase (1-18:0, 2-16:1), Golgi membrane | ATP + 1-phosphatidyl-1D-myo-inositol (1-18:0, 2-16:1) -> H+ + ADP + 1-phosphatidyl-1D-myo-inositol 4-phosphate (1-18:0, 2-16:1) | Golgi membrane | 2.7.1.67 | C5DJE6_LACTC and C5DK79_LACTC | -
r_3170: PI 4-P phosphatase (1-18:0, 2-16:1), Golgi membrane | H2O + 1-phosphatidyl-1D-myo-inositol 4-phosphate (1-18:0, 2-16:1) -> phosphate + 1-phosphatidyl-1D-myo-inositol (1-18:0, 2-16:1) | Golgi membrane | 3.1.3.- | C5DC84_LACTC | -
r_3139: PI 3-P phosphatase (1-18:1, 2-16:1), Golgi membrane | H2O + 1-phosphatidyl-1D-myo-inositol 3-phosphate (1-18:1, 2-16:1) -> phosphate + 1-phosphatidyl-1D-myo-inositol (1-18:1, 2-16:1) | Golgi membrane | 3.1.3.- | C5DC84_LACTC | -
r_2839: phosphatidylinositol 4-kinase (1-18:1, 2-16:1), Golgi membrane | ATP + 1-phosphatidyl-1D-myo-inositol (1-18:1, 2-16:1) -> H+ + ADP + 1-phosphatidyl-1D-myo-inositol 4-phosphate (1-18:1, 2-16:1) | Golgi membrane | 2.7.1.67 | C5DJE6_LACTC and C5DK79_LACTC | -
r_3171: PI 4-P phosphatase (1-18:1, 2-16:1), Golgi membrane | H2O + 1-phosphatidyl-1D-myo-inositol 4-phosphate (1-18:1, 2-16:1) -> phosphate + 1-phosphatidyl-1D-myo-inositol (1-18:1, 2-16:1) | Golgi membrane | 3.1.3.- | C5DC84_LACTC | -
r_3140: PI 3-P phosphatase (1-16:0, 2-18:1), Golgi membrane | H2O + 1-phosphatidyl-1D-myo-inositol 3-phosphate (1-16:0, 2-18:1) -> phosphate + 1-phosphatidyl-1D-myo-inositol (1-16:0, 2-18:1) | Golgi membrane | 3.1.3.- | C5DC84_LACTC | -
r_2840: phosphatidylinositol 4-kinase (1-16:0, 2-18:1), Golgi membrane | ATP + 1-phosphatidyl-1D-myo-inositol (1-16:0, 2-18:1) -> H+ + ADP + 1-phosphatidyl-1D-myo-inositol 4-phosphate (1-16:0, 2-18:1) | Golgi membrane | 2.7.1.67 | C5DJE6_LACTC and C5DK79_LACTC | -
r_3172: PI 4-P phosphatase (1-16:0, 2-18:1), Golgi membrane | H2O + 1-phosphatidyl-1D-myo-inositol 4-phosphate (1-16:0, 2-18:1) -> phosphate + 1-phosphatidyl-1D-myo-inositol (1-16:0, 2-18:1) | Golgi membrane | 3.1.3.- | C5DC84_LACTC | -
r_3141: PI 3-P phosphatase (1-16:1, 2-18:1), Golgi membrane | H2O + 1-phosphatidyl-1D-myo-inositol 3-phosphate (1-16:1, 2-18:1) -> phosphate + 1-phosphatidyl-1D-myo-inositol (1-16:1, 2-18:1) | Golgi membrane | 3.1.3.- | C5DC84_LACTC | -
r_2841: phosphatidylinositol 4-kinase (1-16:1, 2-18:1), Golgi membrane | ATP + 1-phosphatidyl-1D-myo-inositol (1-16:1, 2-18:1) -> H+ + ADP + 1-phosphatidyl-1D-myo-inositol 4-phosphate (1-16:1, 2-18:1) | Golgi membrane | 2.7.1.67 | C5DJE6_LACTC and C5DK79_LACTC | -
r_3173: PI 4-P phosphatase (1-16:1, 2-18:1), Golgi membrane | H2O + 1-phosphatidyl-1D-myo-inositol 4-phosphate (1-16:1, 2-18:1) -> phosphate + 1-phosphatidyl-1D-myo-inositol (1-16:1, 2-18:1) | Golgi membrane | 3.1.3.- | C5DC84_LACTC | -
r_3142: PI 3-P phosphatase (1-18:0, 2-18:1), Golgi membrane | H2O + 1-phosphatidyl-1D-myo-inositol 3-phosphate (1-18:0, 2-18:1) -> phosphate + 1-phosphatidyl-1D-myo-inositol (1-18:0, 2-18:1) | Golgi membrane | 3.1.3.- | C5DC84_LACTC | -
r_2842: phosphatidylinositol 4-kinase (1-18:0, 2-18:1), Golgi membrane | ATP + 1-phosphatidyl-1D-myo-inositol (1-18:0, 2-18:1) -> H+ + ADP + 1-phosphatidyl-1D-myo-inositol 4-phosphate (1-18:0, 2-18:1) | Golgi membrane | 2.7.1.67 | C5DJE6_LACTC and C5DK79_LACTC | -
r_3174: PI 4-P phosphatase (1-18:0, 2-18:1), Golgi membrane | H2O + 1-phosphatidyl-1D-myo-inositol 4-phosphate (1-18:0, 2-18:1) -> phosphate + 1-phosphatidyl-1D-myo-inositol (1-18:0, 2-18:1) | Golgi membrane | 3.1.3.- | C5DC84_LACTC | -
r_3143: PI 3-P phosphatase (1-18:1, 2-18:1), Golgi membrane | H2O + 1-phosphatidyl-1D-myo-inositol 3-phosphate (1-18:1, 2-18:1) -> phosphate + 1-phosphatidyl-1D-myo-inositol (1-18:1, 2-18:1) | Golgi membrane | 3.1.3.- | C5DC84_LACTC | -
r_2843: phosphatidylinositol 4-kinase (1-18:1, 2-18:1), Golgi membrane | ATP + 1-phosphatidyl-1D-myo-inositol (1-18:1, 2-18:1) -> H+ + ADP + 1-phosphatidyl-1D-myo-inositol 4-phosphate (1-18:1, 2-18:1) | Golgi membrane | 2.7.1.67 | C5DJE6_LACTC and C5DK79_LACTC | -
r_3175: PI 4-P phosphatase (1-18:1, 2-18:1), Golgi membrane | H2O + 1-phosphatidyl-1D-myo-inositol 4-phosphate (1-18:1, 2-18:1) -> phosphate + 1-phosphatidyl-1D-myo-inositol (1-18:1, 2-18:1) | Golgi membrane | 3.1.3.- | C5DC84_LACTC | -
r_3160: PI 4-P phosphatase (1-16:0, 2-16:1), ER membrane | H2O + 1-phosphatidyl-1D-myo-inositol 4-phosphate (1-16:0, 2-16:1) -> phosphate + 1-phosphatidyl-1D-myo-inositol (1-16:0, 2-16:1) | endoplasmic reticulum membrane | 3.1.3.- | C5DC84_LACTC | -
r_3161: PI 4-P phosphatase (1-16:1, 2-16:1), ER membrane | H2O + 1-phosphatidyl-1D-myo-inositol 4-phosphate (1-16:1, 2-16:1) -> phosphate + 1-phosphatidyl-1D-myo-inositol (1-16:1, 2-16:1) | endoplasmic reticulum membrane | 3.1.3.- | C5DC84_LACTC | -
r_3162: PI 4-P phosphatase (1-18:0, 2-16:1), ER membrane | H2O + 1-phosphatidyl-1D-myo-inositol 4-phosphate (1-18:0, 2-16:1) -> phosphate + 1-phosphatidyl-1D-myo-inositol (1-18:0, 2-16:1) | endoplasmic reticulum membrane | 3.1.3.- | C5DC84_LACTC | -
r_3163: PI 4-P phosphatase (1-18:1, 2-16:1), ER membrane | H2O + 1-phosphatidyl-1D-myo-inositol 4-phosphate (1-18:1, 2-16:1) -> phosphate + 1-phosphatidyl-1D-myo-inositol (1-18:1, 2-16:1) | endoplasmic reticulum membrane | 3.1.3.- | C5DC84_LACTC | -
r_3164: PI 4-P phosphatase (1-16:0, 2-18:1), ER membrane | H2O + 1-phosphatidyl-1D-myo-inositol 4-phosphate (1-16:0, 2-18:1) -> phosphate + 1-phosphatidyl-1D-myo-inositol (1-16:0, 2-18:1) | endoplasmic reticulum membrane | 3.1.3.- | C5DC84_LACTC | -
r_3165: PI 4-P phosphatase (1-16:1, 2-18:1), ER membrane | H2O + 1-phosphatidyl-1D-myo-inositol 4-phosphate (1-16:1, 2-18:1) -> phosphate + 1-phosphatidyl-1D-myo-inositol (1-16:1, 2-18:1) | endoplasmic reticulum membrane | 3.1.3.- | C5DC84_LACTC | -
r_3166: PI 4-P phosphatase (1-18:0, 2-18:1), ER membrane | H2O + 1-phosphatidyl-1D-myo-inositol 4-phosphate (1-18:0, 2-18:1) -> phosphate + 1-phosphatidyl-1D-myo-inositol (1-18:0, 2-18:1) | endoplasmic reticulum membrane | 3.1.3.- | C5DC84_LACTC | -
r_3167: PI 4-P phosphatase (1-18:1, 2-18:1), ER membrane | H2O + 1-phosphatidyl-1D-myo-inositol 4-phosphate (1-18:1, 2-18:1) -> phosphate + 1-phosphatidyl-1D-myo-inositol (1-18:1, 2-18:1) | endoplasmic reticulum membrane | 3.1.3.- | C5DC84_LACTC | -
r_3176: PI 3,5-P2 phosphatase (1-16:0, 2-16:1), cell envelope | H2O + 1-phosphatidyl-1D-myo-inositol 3,5-bisphosphate (1-16:0, 2-16:1) -> 1-phosphatidyl-1D-myo-inositol 3-phosphate (1-16:0, 2-16:1) + phosphate | cell envelope | 3.1.3.-, 3.1.3.36 | C5DJ29_LACTC or C5DGY0_LACTC | -
r_3112: PI 3-P phosphatase (1-16:0, 2-16:1), cell envelope | H2O + 1-phosphatidyl-1D-myo-inositol 3-phosphate (1-16:0, 2-16:1) -> 1-phosphatidyl-1D-myo-inositol (1-16:0, 2-16:1) + phosphate | cell envelope | 3.1.3.-, 3.1.3.36 | C5DJ29_LACTC or C5DGY0_LACTC | -
r_2820: phosphatidylinositol 4-kinase (1-16:0, 2-16:1), cell envelope | ATP + 1-phosphatidyl-1D-myo-inositol (1-16:0, 2-16:1) -> H+ + ADP + 1-phosphatidyl-1D-myo-inositol 4-phosphate (1-16:0, 2-16:1) | cell envelope | 2.7.1.67 | C5DG90_LACTC or C5DGA2_LACTC | -
r_2868: PI 4-P 5-kinase (1-16:0, 2-16:1), cell envelope | ATP + 1-phosphatidyl-1D-myo-inositol 4-phosphate (1-16:0, 2-16:1) -> H+ + ADP + 1-phosphatidyl-1D-myo-inositol 4,5-bisphosphate (1-16:0, 2-16:1) | cell envelope | 2.7.1.68 | C5DKW2_LACTC | -
r_3192: PI 4,5-P2 phosphatase (1-16:0, 2-16:1), cell envelope | 1-phosphatidyl-1D-myo-inositol 4,5-bisphosphate (1-16:0, 2-16:1) + H2O -> 1-phosphatidyl-1D-myo-inositol 4-phosphate (1-16:0, 2-16:1) + phosphate | cell envelope | 3.1.3.-, 3.1.3.36 | C5DJ29_LACTC or C5DGY0_LACTC | -
r_3144: PI 4-P phosphatase (1-16:0, 2-16:1), cell envelope | 1-phosphatidyl-1D-myo-inositol 4-phosphate (1-16:0, 2-16:1) + H2O -> 1-phosphatidyl-1D-myo-inositol (1-16:0, 2-16:1) + phosphate | cell envelope | 3.1.3.-, 3.1.3.36 | C5DJ29_LACTC or C5DGY0_LACTC | -
r_3177: PI 3,5-P2 phosphatase (1-16:1, 2-16:1), cell envelope | H2O + 1-phosphatidyl-1D-myo-inositol 3,5-bisphosphate (1-16:1, 2-16:1) -> phosphate + 1-phosphatidyl-1D-myo-inositol 3-phosphate (1-16:1, 2-16:1) | cell envelope | 3.1.3.-, 3.1.3.36 | C5DJ29_LACTC or C5DGY0_LACTC | -
r_3113: PI 3-P phosphatase (1-16:1, 2-16:1), cell envelope | H2O + 1-phosphatidyl-1D-myo-inositol 3-phosphate (1-16:1, 2-16:1) -> 1-phosphatidyl-1D-myo-inositol (1-16:1, 2-16:1) + phosphate | cell envelope | 3.1.3.-, 3.1.3.36 | C5DJ29_LACTC or C5DGY0_LACTC | -
r_2821: phosphatidylinositol 4-kinase (1-16:1, 2-16:1), cell envelope | ATP + 1-phosphatidyl-1D-myo-inositol (1-16:1, 2-16:1) -> H+ + ADP + 1-phosphatidyl-1D-myo-inositol 4-phosphate (1-16:1, 2-16:1) | cell envelope | 2.7.1.67 | C5DG90_LACTC or C5DGA2_LACTC | -
r_2869: PI 4-P 5-kinase (1-16:1, 2-16:1), cell envelope | ATP + 1-phosphatidyl-1D-myo-inositol 4-phosphate (1-16:1, 2-16:1) -> H+ + ADP + 1-phosphatidyl-1D-myo-inositol 4,5-bisphosphate (1-16:1, 2-16:1) | cell envelope | 2.7.1.68 | C5DKW2_LACTC | -
r_3193: PI 4,5-P2 phosphatase (1-16:1, 2-16:1), cell envelope | 1-phosphatidyl-1D-myo-inositol 4,5-bisphosphate (1-16:1, 2-16:1) + H2O -> 1-phosphatidyl-1D-myo-inositol 4-phosphate (1-16:1, 2-16:1) + phosphate | cell envelope | 3.1.3.-, 3.1.3.36 | C5DJ29_LACTC or C5DGY0_LACTC | -
r_3145: PI 4-P phosphatase (1-16:1, 2-16:1), cell envelope | 1-phosphatidyl-1D-myo-inositol 4-phosphate (1-16:1, 2-16:1) + H2O -> 1-phosphatidyl-1D-myo-inositol (1-16:1, 2-16:1) + phosphate | cell envelope | 3.1.3.-, 3.1.3.36 | C5DJ29_LACTC or C5DGY0_LACTC | -
r_3178: PI 3,5-P2 phosphatase (1-18:0, 2-16:1), cell envelope | H2O + 1-phosphatidyl-1D-myo-inositol 3,5-bisphosphate (1-18:0, 2-16:1) -> phosphate + 1-phosphatidyl-1D-myo-inositol 3-phosphate (1-18:0, 2-16:1) | cell envelope | 3.1.3.-, 3.1.3.36 | C5DJ29_LACTC or C5DGY0_LACTC | -
r_3114: PI 3-P phosphatase (1-18:0, 2-16:1), cell envelope | H2O + 1-phosphatidyl-1D-myo-inositol 3-phosphate (1-18:0, 2-16:1) -> 1-phosphatidyl-1D-myo-inositol (1-18:0, 2-16:1) + phosphate | cell envelope | 3.1.3.-, 3.1.3.36 | C5DJ29_LACTC or C5DGY0_LACTC | -
r_2822: phosphatidylinositol 4-kinase (1-18:0, 2-16:1), cell envelope | ATP + 1-phosphatidyl-1D-myo-inositol (1-18:0, 2-16:1) -> H+ + ADP + 1-phosphatidyl-1D-myo-inositol 4-phosphate (1-18:0, 2-16:1) | cell envelope | 2.7.1.67 | C5DG90_LACTC or C5DGA2_LACTC | -
r_2870: PI 4-P 5-kinase (1-18:0, 2-16:1), cell envelope | ATP + 1-phosphatidyl-1D-myo-inositol 4-phosphate (1-18:0, 2-16:1) -> H+ + ADP + 1-phosphatidyl-1D-myo-inositol 4,5-bisphosphate (1-18:0, 2-16:1) | cell envelope | 2.7.1.68 | C5DKW2_LACTC | -
r_3194: PI 4,5-P2 phosphatase (1-18:0, 2-16:1), cell envelope | 1-phosphatidyl-1D-myo-inositol 4,5-bisphosphate (1-18:0, 2-16:1) + H2O -> 1-phosphatidyl-1D-myo-inositol 4-phosphate (1-18:0, 2-16:1) + phosphate | cell envelope | 3.1.3.-, 3.1.3.36 | C5DJ29_LACTC or C5DGY0_LACTC | -
r_3146: PI 4-P phosphatase (1-18:0, 2-16:1), cell envelope | 1-phosphatidyl-1D-myo-inositol 4-phosphate (1-18:0, 2-16:1) + H2O -> 1-phosphatidyl-1D-myo-inositol (1-18:0, 2-16:1) + phosphate | cell envelope | 3.1.3.-, 3.1.3.36 | C5DJ29_LACTC or C5DGY0_LACTC | -
r_3179: PI 3,5-P2 phosphatase (1-18:1, 2-16:1), cell envelope | H2O + 1-phosphatidyl-1D-myo-inositol 3,5-bisphosphate (1-18:1, 2-16:1) -> phosphate + 1-phosphatidyl-1D-myo-inositol 3-phosphate (1-18:1, 2-16:1) | cell envelope | 3.1.3.-, 3.1.3.36 | C5DJ29_LACTC or C5DGY0_LACTC | -
r_3115: PI 3-P phosphatase (1-18:1, 2-16:1), cell envelope | H2O + 1-phosphatidyl-1D-myo-inositol 3-phosphate (1-18:1, 2-16:1) -> 1-phosphatidyl-1D-myo-inositol (1-18:1, 2-16:1) + phosphate | cell envelope | 3.1.3.-, 3.1.3.36 | C5DJ29_LACTC or C5DGY0_LACTC | -
r_2823: phosphatidylinositol 4-kinase (1-18:1, 2-16:1), cell envelope | ATP + 1-phosphatidyl-1D-myo-inositol (1-18:1, 2-16:1) -> H+ + ADP + 1-phosphatidyl-1D-myo-inositol 4-phosphate (1-18:1, 2-16:1) | cell envelope | 2.7.1.67 | C5DG90_LACTC or C5DGA2_LACTC | -
r_2871: PI 4-P 5-kinase (1-18:1, 2-16:1), cell envelope | ATP + 1-phosphatidyl-1D-myo-inositol 4-phosphate (1-18:1, 2-16:1) -> H+ + ADP + 1-phosphatidyl-1D-myo-inositol 4,5-bisphosphate (1-18:1, 2-16:1) | cell envelope | 2.7.1.68 | C5DKW2_LACTC | -
r_3195: PI 4,5-P2 phosphatase (1-18:1, 2-16:1), cell envelope | 1-phosphatidyl-1D-myo-inositol 4,5-bisphosphate (1-18:1, 2-16:1) + H2O -> 1-phosphatidyl-1D-myo-inositol 4-phosphate (1-18:1, 2-16:1) + phosphate | cell envelope | 3.1.3.-, 3.1.3.36 | C5DJ29_LACTC or C5DGY0_LACTC | -
r_3147: PI 4-P phosphatase (1-18:1, 2-16:1), cell envelope | 1-phosphatidyl-1D-myo-inositol 4-phosphate (1-18:1, 2-16:1) + H2O -> 1-phosphatidyl-1D-myo-inositol (1-18:1, 2-16:1) + phosphate | cell envelope | 3.1.3.-, 3.1.3.36 | C5DJ29_LACTC or C5DGY0_LACTC | -
r_3180: PI 3,5-P2 phosphatase (1-16:0, 2-18:1), cell envelope | H2O + 1-phosphatidyl-1D-myo-inositol 3,5-bisphosphate (1-16:0, 2-18:1) -> phosphate + 1-phosphatidyl-1D-myo-inositol 3-phosphate (1-16:0, 2-18:1) | cell envelope | 3.1.3.-, 3.1.3.36 | C5DJ29_LACTC or C5DGY0_LACTC | -